A KEGG organism pathway
Organism: Klebsiella quasipneumoniae (Prokaryotes > Bacteria > Enterobacteria > Klebsiella)
Derived from the reference map by orthology, which does not show that the pathway is active here.

[Interactions and regulation (reference wiring, genes placed by orthology)]
- C18G peptide activates AVR78_14740 [phoQ].
- AVR78_14740 [phoQ] activates AVR78_14745 [phoP]/AVR78_21845 [phoP].
- AVR78_14745 [phoP]/AVR78_21845 [phoP] induces expression of AVR78_11950 [pagP], AVR78_03075 [arnB], AVR78_03070 [arnC], AVR78_03065 [arnA], AVR78_03060 [arnD], AVR78_03055 [arnT], AVR78_03050 [arnE], AVR78_03045 [arnF] and AVR78_21355 [pmrD].
- AVR78_21355 [pmrD] activates AVR78_12745 [basR].
- AVR78_12745 [basR] induces expression of AVR78_03075 [arnB], AVR78_03070 [arnC], AVR78_03065 [arnA], AVR78_03060 [arnD], AVR78_03055 [arnT], AVR78_03050 [arnE], AVR78_03045 [arnF] and AVR78_12750 [eptA].
- AVR78_12740 [basS] activates AVR78_12745 [basR].
- AVR78_15905 [sapA] binds AVR78_15900 [sapB].
- AVR78_15890 [sapD] binds AVR78_15900 [sapB].
- AVR78_15885 [sapF] binds AVR78_15895 [sapC].
- AVR78_09280 [cutF] activates AVR78_04950 [cpxA].
- AVR78_04950 [cpxA] activates AVR78_04955 [cpxR].
- AVR78_04955 [cpxR] induces expression of amiC/AVR78_23480 [amiABC]/AVR78_06745 [amiABC], AVR78_14610 [ldtA_B_C_E], AVR78_09130 [degP], AVR78_14285 [dsbA]/AVR78_04695 [dsbA], AVR78_02590 [PPIA] and AVR78_17255 [marA].
- AVR78_17255 [marA] induces expression of AVR78_04090 [acrA]/AVR78_10605 [acrA], AVR78_04095 [acrB]/AVR78_10600 [acrB]/AVR78_11430 [acrB] and AVR78_01095 [tolC].
- AVR78_04090 [acrA]/AVR78_10605 [acrA] binds AVR78_04095 [acrB]/AVR78_10600 [acrB]/AVR78_11430 [acrB].
- The complex of AVR78_04090 [acrA]/AVR78_10605 [acrA] + AVR78_04095 [acrB]/AVR78_10600 [acrB]/AVR78_11430 [acrB] binds AVR78_01095 [tolC].
- AVR78_09220 [lpxA] activates KDO2-lipid A.

[Genes]
- AVR78_14740: sensor protein PhoQ [K07637; EC 2.7.13.3]
- AVR78_14745: two-component system response regulator PhoP [K07660]
- AVR78_21845: two-component system response regulator [K07660]
- AVR78_03420: lipid A phosphoethanolamine transferase [K12975; EC 2.7.8.42]
- AVR78_11950: phospholipid:lipid A palmitoyltransferase [K12973; EC 2.3.1.251]
- AVR78_03075: UDP-4-amino-4-deoxy-L-arabinose--oxoglutarate aminotransferase [K07806; EC 2.6.1.87]
- AVR78_03070: undecaprenyl-phosphate 4-deoxy-4-formamido-L-arabinose transferase [K10012; EC 2.4.2.53]
- AVR78_03065: bifunctional UDP-glucuronic acid oxidase/UDP-4-amino-4-deoxy-L-arabinose formyltransferase [K10011; EC 2.1.2.13, 1.1.1.305]
- AVR78_03060: 4-deoxy-4-formamido-L-arabinose-phosphoundecaprenol deformylase [K13014; EC 3.5.1.-]
- AVR78_03055: 4-amino-4-deoxy-L-arabinose lipid A transferase [K07264; EC 2.4.2.43]
- AVR78_03050: 4-amino-4-deoxy-L-arabinose-phospho-UDP flippase [K12962]
- AVR78_03045: 4-amino-4-deoxy-L-arabinose-phospho-UDP flippase [K12963]
- AVR78_21355: histidine kinase [K19238]
- AVR78_12740: two-component system sensor histidine kinase BasS [K07643; EC 2.7.13.3]
- AVR78_12745: two-component system response regulator BasR [K07771]
- AVR78_12750: phosphoethanolamine transferase EptA [K03760; EC 2.7.8.43]
- AVR78_15905: peptide ABC transporter substrate-binding protein SapA [K19226]
- AVR78_15900: antimicrobial peptide ABC transporter permease SapB [K19227]
- AVR78_15895: antimicrobial peptide ABC transporter permease SapC [K19228]
- AVR78_15890: peptide ABC transporter ATP-binding protein [K19229]
- AVR78_15885: peptide ABC transporter ATP-binding protein [K19230]
- AVR78_09280: copper homeostasis/adhesion lipoprotein NlpE [K06079]
- AVR78_04950: two-component system sensor histidine kinase CpxA [K07640; EC 2.7.13.3]
- AVR78_04955: DNA-binding response regulator [K07662]
- AVR78_23480: N-acetylmuramoyl-L-alanine amidase [K01448; EC 3.5.1.28]
- amiC (AVR78_25875): N-acetylmuramoyl-L-alanine amidase [K01448; EC 3.5.1.28]
- AVR78_06745: N-acetylmuramoyl-L-alanine amidase AmiB [K01448; EC 3.5.1.28]
- AVR78_14610: L,D-transpeptidase [K19236]
- AVR78_09130: serine endoprotease [K04771; EC 3.4.21.107]
- AVR78_14285: disulfide bond formation protein DsbA [K03673; EC 1.8.4.15]
- AVR78_04695: protein disulfide oxidoreductase DsbA [K03673; EC 1.8.4.15]
- AVR78_02590: peptidylprolyl isomerase A [K03767; EC 5.2.1.8]
- AVR78_17255: MDR efflux pump AcrAB transcriptional activator MarA [K13632]
- AVR78_04090: efflux transporter periplasmic adaptor subunit [K03585]
- AVR78_10605: efflux transporter periplasmic adaptor subunit [K03585]
- AVR78_04095: multidrug efflux RND transporter permease [K18138]
- AVR78_10600: aminoglycoside/multidrug transporter permease [K18138]
- AVR78_11430: multidrug RND transporter [K18138]
- AVR78_01095: outer membrane channel protein TolC [K12340]
- AVR78_09220: acyl-[acyl-carrier-protein]--UDP-N-acetylglucosamine O-acyltransferase [K00677; EC 2.3.1.129]

This pathway is Cationic antimicrobial peptide (CAMP) resistance - Klebsiella quasipneumoniae.
KEGG pathway kqu01503
Class: Human Diseases > Drug resistance: antimicrobial
